Gluconeogenesis in Acidithiobacillus caldus SM-1

Class: Carbohydrate biosynthesis. Proteins placed by automatic annotation (unreviewed entries).

Member: fructose-bisphosphatase (EC 3.1.3.11). Genes: fbp (Atc_2865, F9ZU11)
  beta-D-fructose 1,6-bisphosphate + H2O = beta-D-fructose 6-phosphate + phosphate [RHEA:11064]
Member: pyruvate, water dikinase (EC 2.7.9.2). Genes: Atc_1330 (F9ZNY2)
  pyruvate + ATP + H2O = phosphoenolpyruvate + AMP + phosphate + 2 H(+) [RHEA:11364]
Member: glucose-6-phosphate isomerase (EC 5.3.1.9). Genes: pgi (Atc_0449, F9ZSW5)
  alpha-D-glucose 6-phosphate = beta-D-fructose 6-phosphate [RHEA:11816]
Member: triose-phosphate isomerase (EC 5.3.1.1). Genes: tpiA (Atc_2535, F9ZSF7)
  D-glyceraldehyde 3-phosphate = dihydroxyacetone phosphate [RHEA:18585]
